Ubiquinone and other terpenoid-quinone biosynthesis - Pseudomonas rhodesiae
KEGG pathway prx00130
Organism: Pseudomonas rhodesiae (Prokaryotes > Bacteria > other Gammaproteobacteria > Pseudomonas)
Projected from a reference pathway through KEGG orthologs, so not all of it need apply to this organism.
Class: Metabolism > Metabolism of cofactors and vitamins

Ubiquinone (UQ), also called coenzyme Q, and plastoquinone (PQ) are electron carriers in oxidative phosphorylation and photosynthesis, respectively. The quinoid nucleus of ubiquinone is derived from the shikimate pathway; 4-hydroxybenzoate is directly formed from chorismate in bacteria, while it can be formed from either chorismate or tyrosine in yeast. The following biosynthesis of terpenoid moiety involves reactions of prenylation, decarboxylation, and three hydroxylations alternating with three methylations. The order of these reactions are somewhat different between bacteria and yeast. Phylloquinone (vitamin K1), menaquinone (vitamin K2), and tocopherol (vitamin E) are fat-soluble vitamins. Phylloquinone is a compound present in all photosynthetic plants serving as a cofactor for photosystem I-mediated electron transport. Menaquinone is an obligatory component of the electron-transfer pathway in bacteria.

Ubiquinone biosynthesis, prokaryotes, chorismate (+ polyprenyl-PP) => ubiquinol (module M00117, complete in this genome):
1. Chorismate <=> 4-Hydroxybenzoate. 4-Hydroxybenzoate + Pyruvate <=> Chorismate (R01302, EC 4.1.3.40). Catalysed by chorismate lyase: HRH33_00380.
2. 4-Hydroxybenzoate + all-trans-Polyprenyl diphosphate => 4-Hydroxy-3-polyprenylbenzoate. all-trans-Polyprenyl diphosphate + 4-Hydroxybenzoate <=> 4-Hydroxy-3-polyprenylbenzoate + Diphosphate (R05000, EC 2.5.1.39). Catalysed by 4-hydroxybenzoate polyprenyltransferase: ubiA (HRH33_00385).
3. 4-Hydroxy-3-polyprenylbenzoate => 2-Polyprenylphenol. 2-Polyprenylphenol + CO2 <=> 4-Hydroxy-3-polyprenylbenzoate (R04985, EC 4.1.1.98). Catalysed by 4-hydroxy-3-polyprenylbenzoate decarboxylase: ubiD (HRH33_26005); flavin prenyltransferase: HRH33_23735.
4. 2-Polyprenylphenol => 2-Polyprenyl-6-hydroxyphenol. 2-Polyprenylphenol + NADPH + H+ + Oxygen <=> 2-Polyprenyl-6-hydroxyphenol + NADP+ + H2O (R08768, EC 1.14.13.240). Catalysed by 2-polyprenylphenol 6-hydroxylase: HRH33_25905.
5. 2-Polyprenyl-6-hydroxyphenol => 2-Polyprenyl-6-methoxyphenol. 2-Polyprenyl-6-hydroxyphenol + S-Adenosyl-L-methionine <=> 2-Polyprenyl-6-methoxyphenol + S-Adenosyl-L-homocysteine (R08769, EC 2.1.1.222). Catalysed by 2-polyprenyl-6-hydroxyphenyl methylase / 3-demethylubiquinone-9 3-methyltransferase: ubiG (HRH33_09000).
6. 2-Polyprenyl-6-methoxyphenol => 2-Methoxy-6-all-trans-polyprenyl-1,4-benzoquinol. 2-Polyprenyl-6-methoxyphenol + Oxygen <=> 2-Methoxy-6-all-trans-polyprenyl-1,4-benzoquinol + H2O (R12658, EC 1.14.13.-). Catalysed by 2-octaprenyl-6-methoxyphenol hydroxylase: ubiH (HRH33_25915).
7. 2-Methoxy-6-all-trans-polyprenyl-1,4-benzoquinol => 5-Methoxy-2-methyl-3-(all-trans-polyprenyl)benzene-1,4-diol. S-Adenosyl-L-methionine + 2-Methoxy-6-all-trans-polyprenyl-1,4-benzoquinol <=> S-Adenosyl-L-homocysteine + 5-Methoxy-2-methyl-3-(all-trans-polyprenyl)benzene-1,4-diol (R09737, EC 2.1.1.201). Catalysed by demethylmenaquinone methyltransferase / 2-methoxy-6-polyprenyl-1,4-benzoquinol methylase: ubiE (HRH33_02845).
8. 5-Methoxy-2-methyl-3-(all-trans-polyprenyl)benzene-1,4-diol => 3-Demethylubiquinol. 5-Methoxy-2-methyl-3-(all-trans-polyprenyl)benzene-1,4-diol + Reduced acceptor + Oxygen <=> 3-Demethylubiquinol + Acceptor + H2O (R12067, EC 1.14.99.60). Catalysed by 3-demethoxyubiquinol 3-hydroxylase: coq7 (HRH33_24335).
9. 3-Demethylubiquinol => Ubiquinol. S-Adenosyl-L-methionine + 3-Demethylubiquinol <=> S-Adenosyl-L-homocysteine + Ubiquinol (R12657, EC 2.1.1.64). Catalysed by 2-polyprenyl-6-hydroxyphenyl methylase / 3-demethylubiquinone-9 3-methyltransferase: ubiG.

Further reactions:
- 1,4-Dihydroxy-2-naphthoyl-CoA => 1,4-Dihydroxy-2-naphthoate. 1,4-Dihydroxy-2-naphthoyl-CoA + H2O <=> 1,4-Dihydroxy-2-naphthoate + CoA (R07262, EC 3.1.2.28). Catalysed by 1,4-dihydroxy-2-naphthoyl-CoA hydrolase: HRH33_10000.
- Demethylmenaquinol => Menaquinol. Demethylmenaquinol + S-Adenosyl-L-methionine <=> Menaquinol + S-Adenosyl-L-homocysteine (R09736, EC 2.1.1.163). Catalysed by demethylmenaquinone methyltransferase / 2-methoxy-6-polyprenyl-1,4-benzoquinol methylase: ubiE.
- Phylloquinone => Phylloquinol. Phylloquinone + NADH + H+ <=> Phylloquinol + NAD+ (R03816, EC 1.6.5.2). Catalysed by NAD(P)H dehydrogenase (quinone): HRH33_12670; NAD(P)H dehydrogenase (quinone): wrbA (HRH33_16535).
- Links 2-Polyprenyl-3-methyl-6-methoxy-1,4-benzoquinone and 2-Polyprenyl-3-methyl-5-hydroxy-6-methoxy-1,4-benzoquinone. 2-Polyprenyl-3-methyl-6-methoxy-1,4-benzoquinone + Reduced acceptor + Oxygen <=> 2-Polyprenyl-3-methyl-5-hydroxy-6-methoxy-1,4-benzoquinone + Acceptor + H2O (R08775, EC 1.14.13.-). Catalysed by 3-demethoxyubiquinol 3-hydroxylase: coq7.
- Menaquinone => Menaquinol. Menaquinone + H+ + NADH <=> Menaquinol + NAD+ (R02964, EC 1.6.5.2). Catalysed by NAD(P)H dehydrogenase (quinone): HRH33_12670; NAD(P)H dehydrogenase (quinone): wrbA.
- 3-(4-Hydroxyphenyl)pyruvate => Homogentisate. 3-(4-Hydroxyphenyl)pyruvate + Oxygen <=> Homogentisate + CO2 (R02521, EC 1.13.11.27). Catalysed by 4-hydroxyphenylpyruvate dioxygenase: hppD (HRH33_14210).
- 4-Hydroxybenzoyl-CoA => 4-Hydroxybenzoate. 4-Hydroxybenzoyl-CoA + H2O <=> 4-Hydroxybenzoate + CoA (R01301, EC 3.1.2.23). Catalysed by 4-hydroxybenzoyl-CoA thioesterase: ybgC (HRH33_21445).
- 2-Polyprenyl-6-methoxyphenol + Oxygen <=> 2-Polyprenyl-6-methoxy-1,4-benzoquinone + H2O (R08773, EC 1.14.13.-). Catalysed by 2-octaprenyl-6-methoxyphenol hydroxylase: ubiH.
- 2-Polyprenyl-6-methoxy-1,4-benzoquinone + S-Adenosyl-L-methionine <=> 2-Polyprenyl-3-methyl-6-methoxy-1,4-benzoquinone + S-Adenosyl-L-homocysteine (R08774). Catalysed by demethylmenaquinone methyltransferase / 2-methoxy-6-polyprenyl-1,4-benzoquinol methylase: ubiE.

Modules complete in this genome:
- Ubiquinone biosynthesis, prokaryotes, chorismate (+ polyprenyl-PP) => ubiquinol (M00117)
- Ubiquinone biosynthesis, O2-independent, prokaryotes, chorismate (+ polyprenyl-PP) => ubiquinol (M00989)
